Biotin biosynthesis in Mariprofundus ferrinatatus

Class: Cofactor biosynthesis. Proteins placed by automatic annotation (unreviewed entries).

Sub-pathway: 7,8-diaminononanoate from 8-amino-7-oxononanoate (SAM route)
Step 1 of 1: adenosylmethionine--8-amino-7-oxononanoate transaminase (EC 2.6.1.62). Genes: bioA (Ga0123462_0249, A0A2K8L1D1)
  (8S)-8-amino-7-oxononanoate + S-adenosyl-L-methionine = S-adenosyl-4-methylsulfanyl-2-oxobutanoate + (7R,8S)-7,8-diammoniononanoate [RHEA:16861]

Sub-pathway: biotin from 7,8-diaminononanoate
Step 1 of 2: dethiobiotin synthase (EC 6.3.3.3). Genes: bioD (Ga0123462_0011, A0A2K8L4X1)
  (7R,8S)-7,8-diammoniononanoate + CO2 + ATP = (4R,5S)-dethiobiotin + ADP + phosphate + 3 H(+) [RHEA:15805]
Step 2 of 2: biotin synthase (EC 2.8.1.6). Genes: bioB (Ga0123462_0130, A0A2K8L135)
  (4R,5S)-dethiobiotin + (sulfur carrier)-SH + 2 reduced [2Fe-2S]-[ferredoxin] + 2 S-adenosyl-L-methionine = (sulfur carrier)-H + biotin + 2 5'-deoxyadenosine + 2 L-methionine + 2 oxidized [2Fe-2S]-[ferredoxin] [RHEA:22060]

Not placed at a step:
Member: malonyl-[acyl-carrier protein] O-methyltransferase (EC 2.1.1.197). Genes: bioC (Ga0123462_0012, A0A2K8L1D7)
  malonyl-[ACP] + S-adenosyl-L-methionine = malonyl-[ACP] methyl ester + S-adenosyl-L-homocysteine [RHEA:17105]
